DNA damage response > nucleotide excision repair (NER) > XPF-ERCC1 DNA repair endonuclease complex > scaffolding component ERCC1
Hordeum vulgare, MapMan bin assignment (PLAZA 5.0)

Identifier: 14.6.4.2
Parent bin: DNA damage response > nucleotide excision repair (NER) > XPF-ERCC1 DNA repair endonuclease complex

Genes assigned to this bin (1):
- Horvu_MOREX_1H01G303100
